A KEGG organism pathway
Organism: Metallosphaera javensis (Prokaryotes > Archaea > Thermoproteota > Metallosphaera)
Projected from a reference pathway through KEGG orthologs, so not all of it need apply to this organism.

## Reaction sequence 1 (genes listed for only part of it)
1) D-Fructose 6-phosphate => D-Glucosamine 6-phosphate. L-Glutamine + D-Fructose 6-phosphate <=> L-Glutamate + D-Glucosamine 6-phosphate (R00768, EC 2.6.1.16). Catalysed by glutamine---fructose-6-phosphate transaminase (isomerizing): MjAS7_2712.
2) D-Glucosamine 6-phosphate <=> alpha-D-Glucosamine 1-phosphate. Reaction R02060. No gene is listed for this step.
3) alpha-D-Glucosamine 1-phosphate => N-Acetyl-alpha-D-glucosamine 1-phosphate. Acetyl-CoA + alpha-D-Glucosamine 1-phosphate <=> CoA + N-Acetyl-alpha-D-glucosamine 1-phosphate (R05332, EC 2.3.1.157). Catalysed by UDP-N-acetylglucosamine diphosphorylase / glucose-1-phosphate thymidylyltransferase / UDP-N-acetylgalactosamine diphosphorylase / glucosamine-1-phosphate N-acetyltransferase / galactosamine-1-phosphate N-acetyltransferase: MjAS7_0658.
4) N-Acetyl-alpha-D-glucosamine 1-phosphate => UDP-N-acetyl-alpha-D-glucosamine. UTP + N-Acetyl-alpha-D-glucosamine 1-phosphate <=> Diphosphate + UDP-N-acetyl-alpha-D-glucosamine (R00416, EC 2.7.7.23). Catalysed by UDP-N-acetylglucosamine diphosphorylase / glucose-1-phosphate thymidylyltransferase / UDP-N-acetylgalactosamine diphosphorylase / glucosamine-1-phosphate N-acetyltransferase / galactosamine-1-phosphate N-acetyltransferase: MjAS7_0658.

## Reaction sequence 2 (genes listed for only part of it)
1) D-Fructose 6-phosphate => D-Glucosamine 6-phosphate. Reaction R00768 (MjAS7_2712), as in step 1 of reaction sequence 1.
2) D-Glucosamine 6-phosphate <=> D-Galactosamine 6-phosphate. Reaction R12220. No gene is listed for this step.
3) D-Galactosamine 6-phosphate <=> alpha-D-Galactosamine 1-phosphate. Reaction R12221. No gene is listed for this step.
4) alpha-D-Galactosamine 1-phosphate => N-Acetyl-alpha-D-galactosamine 1-phosphate. Acetyl-CoA + alpha-D-Galactosamine 1-phosphate <=> CoA + N-Acetyl-alpha-D-galactosamine 1-phosphate (R12242, EC 2.3.1.276). Catalysed by UDP-N-acetylglucosamine diphosphorylase / glucose-1-phosphate thymidylyltransferase / UDP-N-acetylgalactosamine diphosphorylase / glucosamine-1-phosphate N-acetyltransferase / galactosamine-1-phosphate N-acetyltransferase: MjAS7_0658.
5) N-Acetyl-alpha-D-galactosamine 1-phosphate <=> UDP-N-acetyl-D-galactosamine. UTP + N-Acetyl-alpha-D-galactosamine 1-phosphate <=> Diphosphate + UDP-N-acetyl-D-galactosamine (R10183, EC 2.7.7.83). Catalysed by UDP-N-acetylglucosamine diphosphorylase / glucose-1-phosphate thymidylyltransferase / UDP-N-acetylgalactosamine diphosphorylase / glucosamine-1-phosphate N-acetyltransferase / galactosamine-1-phosphate N-acetyltransferase: MjAS7_0658.

## Reaction sequence 3
1) D-Fructose 6-phosphate <=> D-Mannose 6-phosphate. D-Mannose 6-phosphate <=> D-Fructose 6-phosphate (R00772, EC 5.3.1.8). Catalysed by glucose/mannose-6-phosphate isomerase: MjAS7_0037, MjAS7_0381.
2) D-Mannose 6-phosphate <=> D-Mannose 1-phosphate (R01818, EC 5.4.2.8). Catalysed by phosphomannomutase / phosphoglucomutase: MjAS7_0809.
3) D-Mannose 1-phosphate <=> GDP-mannose. GTP + D-Mannose 1-phosphate <=> Diphosphate + GDP-mannose (R00885, EC 2.7.7.13). Catalysed by mannose-1-phosphate guanylyltransferase: MjAS7_0188.

## Further reactions
- alpha-D-Glucose 6-phosphate <=> D-Glucose 1-phosphate. D-Glucose 1-phosphate <=> alpha-D-Glucose 6-phosphate (R00959, EC 5.4.2.2). Catalysed by phosphomannomutase / phosphoglucomutase: MjAS7_0809.
- N-Acetyl-D-glucosamine => N-Acetyl-D-glucosamine 6-phosphate. ATP + N-Acetyl-D-glucosamine <=> ADP + N-Acetyl-D-glucosamine 6-phosphate (R01201, EC 2.7.1.59). Catalysed by N-acetylglucosamine kinase: MjAS7_0038.
- UDP-glucose <=> UDP-alpha-D-galactose (R00291, EC 5.1.3.2). Catalysed by UDP-glucose 4-epimerase: MjAS7_0757.
- alpha-D-Glucose 6-phosphate <=> beta-D-Fructose 6-phosphate (R02740, EC 5.3.1.9). Catalysed by glucose/mannose-6-phosphate isomerase: MjAS7_0037, MjAS7_0381.
- alpha-D-Glucose 6-phosphate <=> D-Fructose 6-phosphate (R13199, EC 5.3.1.9). Catalysed by glucose/mannose-6-phosphate isomerase: MjAS7_0037, MjAS7_0381.
- D-Glucose 1-phosphate => dTDP-glucose. dTTP + D-Glucose 1-phosphate <=> Diphosphate + dTDP-glucose (R02328, EC 2.7.7.24). Catalysed by UDP-N-acetylglucosamine diphosphorylase / glucose-1-phosphate thymidylyltransferase / UDP-N-acetylgalactosamine diphosphorylase / glucosamine-1-phosphate N-acetyltransferase / galactosamine-1-phosphate N-acetyltransferase: MjAS7_0658.
- UDP-glucose => UDP-6-sulfoquinovose. UDP-glucose + Sulfite <=> UDP-6-sulfoquinovose + H2O (R05775, EC 3.13.1.1). Catalysed by UDP-sulfoquinovose synthase: MjAS7_0855.

This pathway is Amino sugar and nucleotide sugar metabolism - Metallosphaera javensis.
KEGG pathway mjn00520
Class: Metabolism > Glycan biosynthesis and metabolism

## Modules complete in this genome
- UDP-GlcNAc biosynthesis, prokaryotes, Fru-6P => UDP-GlcNAc (M00909)
- UDP-GalNAc biosynthesis, Fru-6P => UDP-GalNAc (M01002)
- GDP-Man biosynthesis, Fru-6P => GDP-Man (M01000)
